One subsystem of KBase model GCF_001708485.1, a genome-scale metabolic model of Pseudomonas lurida: 3 reactions and 3 genes.
The model file names no subsystems; reactions are grouped by the subsystem or pathway that their identifiers have in BiGG, VMH, KEGG or MetaCyc, so a group may be only a fragment of its pathway.

reaction | equation | compartment | EC | gene rule | PMID
UDP-N-acetylmuramate:L-alanine ligase (ADP-forming) | ATP + L-Alanine + UDP-MurNAc => ADP + Phosphate + H+ + UDP-N-acetylmuramoyl-L-alanine | cytosol | 6.3.2.8 | A7318_RS04085 | -
UDP-N-acetylmuramoyl-L-alanine:D-glutamate ligase(ADP-forming) | ATP + D-Glutamate + UDP-N-acetylmuramoyl-L-alanine => ADP + Phosphate + H+ + UDP-N-acetylmuramoyl-L-alanyl-D-glutamate | cytosol | 6.3.2.9 | A7318_RS04070 | -
glutamate racemase | L-Glutamate <=> D-Glutamate | cytosol | 5.1.1.3 | A7318_RS02820 | -

Subsystem: D-Glutamine and D-glutamate metabolism